XMP biosynthesis via de novo pathway in Methyloceanibacter caenitepidi

Class: Purine metabolism. Proteins placed by automatic annotation (unreviewed entries).

Sub-pathway: XMP from IMP
Step 1 of 1: IMP dehydrogenase (EC 1.1.1.205). Genes: guaB (GL4_2440, A0A0A8K562)
  IMP + NAD(+) + H2O = XMP + NADH + H(+) [RHEA:11708]
